# Cysteine and methionine metabolism - Polistes fuscatus (common paper wasp)
KEGG pathway pfuc00270
Organism: Polistes fuscatus (common paper wasp) (Eukaryotes > Animals > Insects > Hymenoptera)
Derived from the reference map by orthology, which does not show that the pathway is active here.
Class: Metabolism > Amino acid metabolism

Methionine degradation (module M00035, complete in this genome)
1. L-Methionine => S-Adenosyl-L-methionine. Orthophosphate + Diphosphate + S-Adenosyl-L-methionine <=> ATP + L-Methionine + H2O (R00177, EC 2.5.1.6). Catalysed by S-adenosylmethionine synthetase: Sam-S (122522751).
2. S-Adenosyl-L-methionine => S-Adenosyl-L-homocysteine. S-Adenosyl-L-methionine + DNA cytosine <=> S-Adenosyl-L-homocysteine + 5-Methylcytosine in DNA (R04858, EC 2.1.1.37). Catalysed by DNA (cytosine-5)-methyltransferase 1: 122522290.
3. S-Adenosyl-L-homocysteine => L-Homocysteine. S-Adenosyl-L-homocysteine + H2O <=> Adenosine + L-Homocysteine (R00192, EC 3.13.2.1). Catalysed by adenosylhomocysteinase: 122514478, Ahcy (122515132).
4. L-Serine + L-Homocysteine => L-Cystathionine. L-Serine + L-Homocysteine <=> L-Cystathionine + H2O (R01290, EC 4.2.1.22). Catalysed by cystathionine beta-synthase: Cbs (122517607).

Methionine salvage pathway (module M00034, partly present)
1. L-Methionine => S-Adenosyl-L-methionine. Reaction R00177 (Sam-S), as in step 1 of module M00035.
2. S-Adenosyl-L-methionine => S-Adenosylmethioninamine. S-Adenosyl-L-methionine + H+ <=> S-Adenosylmethioninamine + CO2 (R00178, EC 4.1.1.50). Catalysed by S-adenosylmethionine decarboxylase: SamDC (122524450).
3. S-Adenosylmethioninamine => 5'-Methylthioadenosine. S-Adenosylmethioninamine + Putrescine <=> 5'-Methylthioadenosine + Spermidine (R01920, EC 2.5.1.16). Catalysed by spermidine synthase: SpdS (122518299).
4. 5'-Methylthioadenosine => 5-Methylthio-D-ribose. Reaction R01401. No gene is listed for this step.
5. 5-Methylthio-D-ribose => S-Methyl-5-thio-D-ribose 1-phosphate. Reaction R04143. No gene is listed for this step.
Alternative to steps 4-5: 5'-Methylthioadenosine => S-Methyl-5-thio-D-ribose 1-phosphate. 5'-Methylthioadenosine + Orthophosphate <=> Adenine + S-Methyl-5-thio-D-ribose 1-phosphate (R01402, EC 2.4.2.28). Catalysed by 5'-methylthioadenosine phosphorylase: 122515100.
6. S-Methyl-5-thio-D-ribose 1-phosphate <=> S-Methyl-5-thio-D-ribulose 1-phosphate (R04420, EC 5.3.1.23). Catalysed by methylthioribose-1-phosphate isomerase: 122515822.
7. S-Methyl-5-thio-D-ribulose 1-phosphate => 2,3-Diketo-5-methylthiopentyl-1-phosphate. S-Methyl-5-thio-D-ribulose 1-phosphate <=> 2,3-Diketo-5-methylthiopentyl-1-phosphate + H2O (R07392, EC 4.2.1.109). Catalysed by methylthioribulose-1-phosphate dehydratase: 122514566.
8. 2,3-Diketo-5-methylthiopentyl-1-phosphate => 2-Hydroxy-3-keto-5-methylthiopentenyl-1-phosphate. Reaction R07393. No gene is listed for this step.
9. 2-Hydroxy-3-keto-5-methylthiopentenyl-1-phosphate => 1,2-Dihydroxy-5-(methylthio)pent-1-en-3-one. Reaction R07394. No gene is listed for this step.
10. 1,2-Dihydroxy-5-(methylthio)pent-1-en-3-one => 4-Methylthio-2-oxobutanoic acid. 1,2-Dihydroxy-5-(methylthio)pent-1-en-3-one + Oxygen <=> 4-Methylthio-2-oxobutanoic acid + Formate (R07364, EC 1.13.11.54). Catalysed by 1,2-dihydroxy-3-keto-5-methylthiopentene dioxygenase: Adi1 (122514001).
11. 4-Methylthio-2-oxobutanoic acid => L-Methionine. 4-Methylthio-2-oxobutanoic acid + L-Glutamate <=> L-Methionine + 2-Oxoglutarate (R07396, EC 2.6.1.5). Catalysed by tyrosine aminotransferase: Tat (122514899).

Further reactions
L-Cystathionine => L-Homocysteine. L-Cystathionine + H2O <=> L-Homocysteine + Ammonia + Pyruvate (R01286, EC 4.4.1.13). Catalysed by kynurenine---oxoglutarate transaminase / cysteine-S-conjugate beta-lyase / glutamine---phenylpyruvate transaminase: Kyat (122520107).
L-Cystathionine <=> L-Cysteine. L-Cystathionine + H2O <=> L-Cysteine + Ammonia + 2-Oxobutanoate (R01001, EC 4.4.1.1). Catalysed by cystathionine gamma-lyase: Cth (122525221).
S-Adenosyl-L-methionine => S-Adenosyl-L-homocysteine. S-Adenosyl-L-methionine + Glycine <=> S-Adenosyl-L-homocysteine + Sarcosine (R00367, EC 2.1.1.20). Catalysed by glycine N-methyltransferase: Gnmt (122524825).
S-Adenosylmethioninamine => 5'-Methylthioadenosine. S-Adenosylmethioninamine + Spermidine <=> 5'-Methylthioadenosine + Spermine (R02869, EC 2.5.1.22). Catalysed by spermine synthase: Sms (122518217).
1,2-Dihydroxy-5-(methylthio)pent-1-en-3-one => 3-(Methylthio)propanoate. 1,2-Dihydroxy-5-(methylthio)pent-1-en-3-one + Oxygen <=> 3-(Methylthio)propanoate + Formate + CO (R07363, EC 1.13.11.53). Catalysed by 1,2-dihydroxy-3-keto-5-methylthiopentene dioxygenase: Adi1.
L-Homocysteine => L-Methionine. S-Methyl-L-methionine + L-Homocysteine <=> 2 L-Methionine (R11063, EC 2.1.1.10). Catalysed by homocysteine S-methyltransferase: 122516115.
2-Oxobutanoate <=> (S)-2-Aminobutanoate. (S)-2-Aminobutanoate + 2-Oxoglutarate <=> 2-Oxobutanoate + L-Glutamate (R10991, EC 2.6.1.42). Catalysed by branched-chain amino acid aminotransferase: Bcat (122515221).
(S)-2-Aminobutanoate => gamma-L-Glutamyl-L-2-aminobutyrate. ATP + L-Glutamate + (S)-2-Aminobutanoate <=> ADP + Orthophosphate + gamma-L-Glutamyl-L-2-aminobutyrate (R10993, EC 6.3.2.2). Catalysed by glutamate---cysteine ligase catalytic subunit: Gclc (122520717); glutamate---cysteine ligase regulatory subunit: Gclm (122524011).
gamma-L-Glutamyl-L-2-aminobutyrate => Ophthalmate. ATP + gamma-L-Glutamyl-L-2-aminobutyrate + Glycine <=> ADP + Orthophosphate + Ophthalmate (R10994, EC 6.3.2.3). Catalysed by glutathione synthase: 122521194, 122524000.
2-Oxobutanoate <=> (S)-2-Aminobutanoate. L-Alanine + 2-Oxobutanoate <=> Pyruvate + (S)-2-Aminobutanoate (R10992, EC 2.6.1.44). Catalysed by alanine-glyoxylate transaminase / (R)-3-amino-2-methylpropionate-pyruvate transaminase: 122515301.
L-Cysteine <=> Pyruvate. L-Cysteine + H2O <=> Hydrogen sulfide + Pyruvate + Ammonia (R00782, EC 4.4.1.1, 4.4.1.13). Catalysed by kynurenine---oxoglutarate transaminase / cysteine-S-conjugate beta-lyase / glutamine---phenylpyruvate transaminase: Kyat; cystathionine gamma-lyase: Cth.
L-Cysteine => 3-Sulfino-L-alanine. L-Cysteine + Oxygen <=> 3-Sulfino-L-alanine (R00893, EC 1.13.11.20). Catalysed by cysteine dioxygenase: 122514131.
3-Sulfino-L-alanine => 3-Sulfinylpyruvate. 3-Sulfino-L-alanine + 2-Oxoglutarate <=> 3-Sulfinylpyruvate + L-Glutamate (R02619, EC 2.6.1.1). Catalysed by aspartate aminotransferase, cytoplasmic: Got1 (122516792); aspartate aminotransferase, mitochondrial: Got2 (122519111).
Mercaptopyruvate => 3-Mercaptolactate. 3-Mercaptolactate + NAD+ <=> Mercaptopyruvate + NADH + H+ (R03104, EC 1.1.1.27). Catalysed by L-lactate dehydrogenase: 122515492, 122515585, 122523276, 122523412.
L-Cysteine <=> Mercaptopyruvate. L-Cysteine + 2-Oxoglutarate <=> Mercaptopyruvate + Glutamate (R00896, EC 2.6.1.1). Catalysed by aspartate aminotransferase, cytoplasmic: Got1; aspartate aminotransferase, mitochondrial: Got2.
L-Cysteate <=> 3-Sulfopyruvate. L-Cysteate + 2-Oxoglutarate <=> 3-Sulfopyruvate + L-Glutamate (R02433, EC 2.6.1.1). Catalysed by aspartate aminotransferase, cytoplasmic: Got1; aspartate aminotransferase, mitochondrial: Got2.
L-Cystine => Thiocysteine. L-Cystine + H2O <=> Pyruvate + Ammonia + Thiocysteine (R02408, EC 4.4.1.1, 4.4.1.13). Catalysed by kynurenine---oxoglutarate transaminase / cysteine-S-conjugate beta-lyase / glutamine---phenylpyruvate transaminase: Kyat; cystathionine gamma-lyase: Cth.
O-Phospho-L-serine <=> 3-Phosphonooxypyruvate. O-Phospho-L-serine + 2-Oxoglutarate <=> 3-Phosphonooxypyruvate + L-Glutamate (R04173, EC 2.6.1.52). Catalysed by phosphoserine aminotransferase: 122519869.
3-Phosphonooxypyruvate <=> 3-Phospho-D-glycerate. 3-Phospho-D-glycerate + NAD+ <=> 3-Phosphonooxypyruvate + NADH + H+ (R01513, EC 1.1.1.95). Catalysed by D-3-phosphoglycerate dehydrogenase / 2-oxoglutarate reductase: 122522463.
(2R)-3-Sulfolactate <=> 3-Sulfopyruvate. (2R)-3-Sulfolactate + NAD+ <=> 3-Sulfopyruvate + NADH + H+ (R07136, EC 1.1.1.37). Catalysed by malate dehydrogenase: Mdh1 (122523450), 122524276; malate dehydrogenase: 122515801, Mdh2 (122517149), 122523196, 122524806.

Modules complete in this genome
Methionine degradation (M00035)
Cysteine biosynthesis, homocysteine + serine => cysteine (M00338)
